glucose and glucose-1-phosphate degradation in Ascophyllum nodosum
Subsystem of 16bestgem Ascophyllum nodosum MALE, a genome-scale metabolic model of Ascophyllum nodosum. It holds 3 reactions and 17 genes.

1. ATP:D-glucose 6-phosphotransferase
   D-glucopyranose + ATP => D-glucopyranose 6-phosphate + ADP + H+  (cytosol)
   Genes: (A_nodosum_M_contig92_11_1) or (A_nodosum_M_contig653_23_1) or (A_nodosum_M_contig39_34_1) or (A_nodosum_M_contig1860_15_1) or (A_nodosum_M_contig3313_3_1 and A_nodosum_M_contig3313_2_1 and A_nodosum_M_contig995_11_4) or (A_nodosum_M_contig3313_2_1) or (A_nodosum_M_contig332_37_1)

2. alpha-D-Glucose 1-phosphate 1,6-phosphomutase
   α-D-glucopyranose 1-phosphate <=> D-glucopyranose 6-phosphate  (cytosol)
   Genes: (A_nodosum_M_contig578_41_2) or (A_nodosum_M_contig2446_2_6) or (A_nodosum_M_contig552_38_2) or (A_nodosum_M_contig183_21_4) or (A_nodosum_M_contig75_104_2)

3. D-Glucono-1,5-lactone lactonohydrolase
   D-glucono-1,5-lactone + H2O => H+ + D-gluconate  (cytosol)
   Genes: (A_nodosum_M_contig122_47_2) or (A_nodosum_M_contig28_81_1) or (A_nodosum_M_contig53_70_1) or (A_nodosum_M_contig236_4_1)

Genes: A_nodosum_M_contig92_11_1, A_nodosum_M_contig653_23_1, A_nodosum_M_contig39_34_1, A_nodosum_M_contig1860_15_1, A_nodosum_M_contig3313_3_1, A_nodosum_M_contig3313_2_1, A_nodosum_M_contig995_11_4, A_nodosum_M_contig332_37_1, A_nodosum_M_contig122_47_2, A_nodosum_M_contig28_81_1, A_nodosum_M_contig53_70_1, A_nodosum_M_contig236_4_1, A_nodosum_M_contig578_41_2, A_nodosum_M_contig2446_2_6, A_nodosum_M_contig552_38_2, A_nodosum_M_contig183_21_4, A_nodosum_M_contig75_104_2